Clusters of the STRING functional association network
Organism: Microdochium bolleyi
Each line gives the genes, then the name.

A0A136IID0 (Aminotransferase class-III); A0A136J1V1 (Succinate-semialdehyde dehydrogenase); A0A136J424 (Aldehyde dehydrogenase domain-containing protein); A0A136JAV3 (Aminotransferase class-III-domain-containing protein); A0A136JDB0 (4-aminobutyrate aminotransferase); A0A136JHQ6 (Glutamate decarboxylase) -> 4-aminobutyrate transaminase activity, and Succinate semialdehyde dehydrogenase
A0A136IJ84 (Aminotransferase GliI); A0A136IL68 (Amine oxidase); A0A136IL86 (Fungal-specific transcription factor domain-domain-containing protein); A0A136IM71 (Saccharopine dehydrogenase); A0A136IPA2 (TAF4 domain-containing protein); A0A136IPA7 (Carbon-nitrogen hydrolase); A0A136ITU0 (Putative aspartate aminotransferase); A0A136IUA3 (Carbon-nitrogen hydrolase); A0A136IVN9 (Putative aspartate aminotransferase); A0A136J1I4 (Spermidine synthase); A0A136J507 (Ornithine decarboxylase antizyme-domain-containing protein); A0A136J820 (Ornithine decarboxylase); A0A136J8D0 (S-adenosylmethionine decarboxylase) -> Mixed, incl. Polyamine biosynthetic process, and Aminotransferases, class-I, pyridoxal-phosphate-binding site
A0A136IJ84 (Aminotransferase GliI); A0A136IM71 (Saccharopine dehydrogenase); A0A136IVN9 (Putative aspartate aminotransferase); A0A136J1I4 (Spermidine synthase); A0A136J8D0 (S-adenosylmethionine decarboxylase) -> Spermidine biosynthetic process, and Saccharopine dehydrogenase activity
A0A136ILE2 (Pyridoxal phosphate-dependent transferase); A0A136IRW3 (Asparagine synthetase); A0A136IU02 (Nucleophile aminohydrolase); A0A136J172 (Uncharacterized protein); A0A136JAI0 (Glutamate decarboxylase); A0A136JGF8 (L-asparaginase) -> Asparagine metabolic process, and Glutamate decarboxylase
A0A136IJG5 (Uncharacterized protein); A0A136IKJ3 (Delta-1-pyrroline-5-carboxylate dehydrogenase); A0A136IKM0 (Proline dehydrogenase); A0A136IL15 (Pyrroline-5-carboxylate reductase dimerization-domain-containing prote); A0A136IXW5 (6-phosphogluconate dehydrogenase); A0A136IY16 (Uncharacterized protein); A0A136J441 (Uncharacterized protein); A0A136J931 (Pyrroline-5-carboxylate reductase dimerization-domain-containing prote); A0A136J935 (Pyrroline-5-carboxylate reductase); A0A136JC08 (Pyrroline-5-carboxylate reductase) -> pyrroline-5-carboxylate reductase activity, and Ornithine cyclodeaminase, N-terminal
A0A136IKJ3 (Delta-1-pyrroline-5-carboxylate dehydrogenase); A0A136IKM0 (Proline dehydrogenase); A0A136IL15 (Pyrroline-5-carboxylate reductase dimerization-domain-containing prote); A0A136J931 (Pyrroline-5-carboxylate reductase dimerization-domain-containing prote); A0A136JC08 (Pyrroline-5-carboxylate reductase) -> Pyrroline-5-carboxylate reductase, and Proline catabolism
A0A136IIJ7 (FAD dependent oxidoreductase); A0A136IJ75 (Pyr_redox_2 domain-containing protein); A0A136IKG5 (Rieske [2Fe-2S] iron-sulfur domain-containing protein); A0A136IKG7 (FAD dependent oxidoreductase); A0A136IKI0 (Zn(2)-C6 fungal-type domain-containing protein); A0A136IL67 (Zn(2)-C6 fungal-type domain-containing protein); A0A136IL95 (Rieske [2Fe-2S] iron-sulfur domain-containing protein); A0A136ILC8 (FAD dependent oxidoreductase); A0A136ILL5 (Glycine/D-amino acid oxidase, deaminating); A0A136ILS5 (Dimethylglycine oxidase); A0A136IPQ9 (Pyr_redox_2 domain-containing protein); A0A136IR10 (Zn(2)-C6 fungal-type domain-containing protein); A0A136IR74 (FAD dependent oxidoreductase); A0A136IRE8 (FAD/NAD(P)-binding domain-containing protein); A0A136ITD8 (Uncharacterized protein); A0A136ITX5 (Pyr_redox_2 domain-containing protein); A0A136IVC2 (Uncharacterized protein); A0A136IVU5 (Pyr_redox_2 domain-containing protein); A0A136IWM5 (Stress responsive A/B barrel domain-containing protein); A0A136IXP8 (FAD dependent oxidoreductase-domain-containing protein); A0A136IXZ1 (FAD dependent oxidoreductase); A0A136IYQ3 (Pyridoxal phosphate-dependent transferase); A0A136IZF3 (FAD dependent oxidoreductase); A0A136J0V8 (MmgE/PrpD); A0A136J334 (Zn(2)-C6 fungal-type domain-containing protein); A0A136J338 (FAD dependent oxidoreductase); A0A136J3J6 (Iron-sulfur cluster-binding protein); A0A136J494 (Threonine aldolase-like protein); A0A136J4D6 (Mitochondrial ribosomal protein subunit L20-domain-containing protein); A0A136J5T0 (SnoaL-like domain-domain-containing protein); A0A136J624 (FAD dependent oxidoreductase); A0A136J7B9 (FAD dependent oxidoreductase); A0A136J834 (FAD dependent oxidoreductase); A0A136J899 (Pyr_redox_2 domain-containing protein); A0A136JC59 (5-aminolevulinate synthase); A0A136JDS5 (Exocyst complex protein exo70); A0A136JG24 (Stress responsive A/B barrel domain protein); A0A136JHZ4 (Aminotransferase class I and II); A0A136JIW2 (Uncharacterized protein); A0A136JIZ8 (Alanine-glyoxylate aminotransferase); A0A136JJA1 (Beta-eliminating lyase); A0A136JJA4 (Peptidase M24, structural domain-containing protein) -> Mixed, incl. Lysine catabolism, and Electron-transferring-flavoprotein dehydrogenase activity
A0A136IIJ7 (FAD dependent oxidoreductase); A0A136IJ75 (Pyr_redox_2 domain-containing protein); A0A136IKG5 (Rieske [2Fe-2S] iron-sulfur domain-containing protein); A0A136IKG7 (FAD dependent oxidoreductase); A0A136IL67 (Zn(2)-C6 fungal-type domain-containing protein); A0A136IL95 (Rieske [2Fe-2S] iron-sulfur domain-containing protein); A0A136ILC8 (FAD dependent oxidoreductase); A0A136ILL5 (Glycine/D-amino acid oxidase, deaminating); A0A136ILS5 (Dimethylglycine oxidase); A0A136IPQ9 (Pyr_redox_2 domain-containing protein); A0A136IR10 (Zn(2)-C6 fungal-type domain-containing protein); A0A136IR74 (FAD dependent oxidoreductase); A0A136IRE8 (FAD/NAD(P)-binding domain-containing protein); A0A136ITX5 (Pyr_redox_2 domain-containing protein); A0A136IVU5 (Pyr_redox_2 domain-containing protein); A0A136IWM5 (Stress responsive A/B barrel domain-containing protein); A0A136IXP8 (FAD dependent oxidoreductase-domain-containing protein); A0A136IXZ1 (FAD dependent oxidoreductase); A0A136IYQ3 (Pyridoxal phosphate-dependent transferase); A0A136J334 (Zn(2)-C6 fungal-type domain-containing protein); A0A136J338 (FAD dependent oxidoreductase); A0A136J3J6 (Iron-sulfur cluster-binding protein); A0A136J494 (Threonine aldolase-like protein); A0A136J4D6 (Mitochondrial ribosomal protein subunit L20-domain-containing protein); A0A136J5T0 (SnoaL-like domain-domain-containing protein); A0A136J624 (FAD dependent oxidoreductase); A0A136J7B9 (FAD dependent oxidoreductase); A0A136J834 (FAD dependent oxidoreductase); A0A136J899 (Pyr_redox_2 domain-containing protein); A0A136JC59 (5-aminolevulinate synthase); A0A136JDS5 (Exocyst complex protein exo70); A0A136JG24 (Stress responsive A/B barrel domain protein); A0A136JHZ4 (Aminotransferase class I and II); A0A136JIZ8 (Alanine-glyoxylate aminotransferase); A0A136JJA1 (Beta-eliminating lyase); A0A136JJA4 (Peptidase M24, structural domain-containing protein) -> Mixed, incl. Lysine catabolism, and Electron-transferring-flavoprotein dehydrogenase activity
A0A136IIJ7 (FAD dependent oxidoreductase); A0A136IKG5 (Rieske [2Fe-2S] iron-sulfur domain-containing protein); A0A136IKG7 (FAD dependent oxidoreductase); A0A136IL67 (Zn(2)-C6 fungal-type domain-containing protein); A0A136ILC8 (FAD dependent oxidoreductase); A0A136ILL5 (Glycine/D-amino acid oxidase, deaminating); A0A136ILS5 (Dimethylglycine oxidase); A0A136IR74 (FAD dependent oxidoreductase); A0A136IXP8 (FAD dependent oxidoreductase-domain-containing protein); A0A136IXZ1 (FAD dependent oxidoreductase); A0A136IYQ3 (Pyridoxal phosphate-dependent transferase); A0A136J338 (FAD dependent oxidoreductase); A0A136J494 (Threonine aldolase-like protein); A0A136J5T0 (SnoaL-like domain-domain-containing protein); A0A136JC59 (5-aminolevulinate synthase); A0A136JDS5 (Exocyst complex protein exo70); A0A136JHZ4 (Aminotransferase class I and II); A0A136JIZ8 (Alanine-glyoxylate aminotransferase); A0A136JJA1 (Beta-eliminating lyase); A0A136JJA4 (Peptidase M24, structural domain-containing protein) -> FAD dependent oxidoreductase, and Glycine biosynthetic process
A0A136IKG7 (FAD dependent oxidoreductase); A0A136ILL5 (Glycine/D-amino acid oxidase, deaminating); A0A136ILS5 (Dimethylglycine oxidase); A0A136IR74 (FAD dependent oxidoreductase); A0A136IXZ1 (FAD dependent oxidoreductase); A0A136IYQ3 (Pyridoxal phosphate-dependent transferase); A0A136J338 (FAD dependent oxidoreductase); A0A136J494 (Threonine aldolase-like protein); A0A136JC59 (5-aminolevulinate synthase); A0A136JHZ4 (Aminotransferase class I and II); A0A136JIZ8 (Alanine-glyoxylate aminotransferase); A0A136JJA1 (Beta-eliminating lyase) -> Glycine biosynthetic process, and FAD dependent oxidoreductase
A0A136IR74 (FAD dependent oxidoreductase); A0A136IYQ3 (Pyridoxal phosphate-dependent transferase); A0A136J494 (Threonine aldolase-like protein); A0A136JHZ4 (Aminotransferase class I and II); A0A136JIZ8 (Alanine-glyoxylate aminotransferase) -> Alanine metabolic process, and Glycine biosynthetic process
A0A136IIJ7 (FAD dependent oxidoreductase); A0A136IKG5 (Rieske [2Fe-2S] iron-sulfur domain-containing protein); A0A136IL67 (Zn(2)-C6 fungal-type domain-containing protein); A0A136ILC8 (FAD dependent oxidoreductase); A0A136JJA4 (Peptidase M24, structural domain-containing protein) -> Sarcosine oxidase activity, and Choline metabolic process
A0A136IJ75 (Pyr_redox_2 domain-containing protein); A0A136IPQ9 (Pyr_redox_2 domain-containing protein); A0A136IR10 (Zn(2)-C6 fungal-type domain-containing protein); A0A136IRE8 (FAD/NAD(P)-binding domain-containing protein); A0A136ITX5 (Pyr_redox_2 domain-containing protein); A0A136IVU5 (Pyr_redox_2 domain-containing protein); A0A136IWM5 (Stress responsive A/B barrel domain-containing protein); A0A136J334 (Zn(2)-C6 fungal-type domain-containing protein); A0A136J3J6 (Iron-sulfur cluster-binding protein); A0A136J4D6 (Mitochondrial ribosomal protein subunit L20-domain-containing protein); A0A136J624 (FAD dependent oxidoreductase); A0A136J7B9 (FAD dependent oxidoreductase); A0A136J834 (FAD dependent oxidoreductase); A0A136J899 (Pyr_redox_2 domain-containing protein); A0A136JG24 (Stress responsive A/B barrel domain protein) -> Mixed, incl. Electron-transferring-flavoprotein dehydrogenase activity, and Sulfide oxidation
A0A136IPQ9 (Pyr_redox_2 domain-containing protein); A0A136IR10 (Zn(2)-C6 fungal-type domain-containing protein); A0A136J334 (Zn(2)-C6 fungal-type domain-containing protein); A0A136J4D6 (Mitochondrial ribosomal protein subunit L20-domain-containing protein); A0A136J834 (FAD dependent oxidoreductase) -> Sarcosine oxidase activity, and Sulfide oxidation
A0A136IIE0 (Zn(2)-C6 fungal-type domain-containing protein); A0A136IJ33 (Uncharacterized protein); A0A136IJ81 (Uncharacterized protein); A0A136IJS8 (Cutinase domain-containing protein); A0A136IJU4 (Uncharacterized protein); A0A136IJY2 (Putative alpha/beta hydrolase); A0A136IMA5 (VOC domain-containing protein); A0A136IMQ1 (Luciferase-like domain-containing protein); A0A136IMT1 (Uncharacterized protein); A0A136IN82 (Carrier domain-containing protein); A0A136INB2 (ADH_zinc_N domain-containing protein); A0A136INM2 (Cutinase); A0A136IRF0 (TfdA family taurine dioxygenase); A0A136ISZ3 (Uncharacterized protein); A0A136ITU7 (Short chain dehydrogenase/reductase); A0A136IVN8 (Uncharacterized protein); A0A136IXI0 (Cutinase); A0A136IXT0 (HK97 family phage prohead protease); A0A136IZH8 (PKS_ER domain-containing protein); A0A136J2Q6 (Raffinose synthase Sip1); A0A136J4U9 (Polyketide synthase); A0A136J5Q0 (F-box domain-containing protein); A0A136J6H4 (Uncharacterized protein); A0A136J758 (Uncharacterized protein); A0A136J888 (Glyoxalase/Bleomycin resistance protein/Dihydroxybiphenyl dioxygenase); A0A136J906 (Zn(2)-C6 fungal-type domain-containing protein); A0A136JC92 (Uncharacterized protein); A0A136JCZ1 (Carrier domain-containing protein); A0A136JGI9 (Alpha/Beta hydrolase protein); A0A136JGX2 (Cnl2/NKP2 family protein-domain-containing protein); A0A136JIT1 (Uncharacterized protein); A0A136JJQ5 (DUF2183 domain-containing protein) -> ChREBP activates metabolic gene expression, and TP53 regulates transcription of several additional cell death genes whose specific roles in p53-dependent apoptosis remain uncertain
A0A136IJS8 (Cutinase domain-containing protein); A0A136IJU4 (Uncharacterized protein); A0A136IJY2 (Putative alpha/beta hydrolase); A0A136IMQ1 (Luciferase-like domain-containing protein); A0A136IN82 (Carrier domain-containing protein); A0A136INB2 (ADH_zinc_N domain-containing protein); A0A136INM2 (Cutinase); A0A136IRF0 (TfdA family taurine dioxygenase); A0A136ISZ3 (Uncharacterized protein); A0A136IVN8 (Uncharacterized protein); A0A136IXI0 (Cutinase); A0A136IXT0 (HK97 family phage prohead protease); A0A136IZH8 (PKS_ER domain-containing protein); A0A136J2Q6 (Raffinose synthase Sip1); A0A136J4U9 (Polyketide synthase); A0A136J5Q0 (F-box domain-containing protein); A0A136J6H4 (Uncharacterized protein); A0A136J758 (Uncharacterized protein); A0A136JC92 (Uncharacterized protein); A0A136JCZ1 (Carrier domain-containing protein); A0A136JGX2 (Cnl2/NKP2 family protein-domain-containing protein); A0A136JJQ5 (DUF2183 domain-containing protein) -> Mixed, incl. ChREBP activates metabolic gene expression, and Luciferase-like domain
A0A136IJS8 (Cutinase domain-containing protein); A0A136IJU4 (Uncharacterized protein); A0A136IJY2 (Putative alpha/beta hydrolase); A0A136IMQ1 (Luciferase-like domain-containing protein); A0A136IN82 (Carrier domain-containing protein); A0A136INB2 (ADH_zinc_N domain-containing protein); A0A136INM2 (Cutinase); A0A136IXI0 (Cutinase); A0A136IXT0 (HK97 family phage prohead protease); A0A136J4U9 (Polyketide synthase); A0A136J5Q0 (F-box domain-containing protein); A0A136JCZ1 (Carrier domain-containing protein); A0A136JGX2 (Cnl2/NKP2 family protein-domain-containing protein) -> Mixed, incl. PKS_DH, and Luciferase-like domain
A0A136IIE5 (Zn(2)-C6 fungal-type domain-containing protein); A0A136IKI2 (Alpha/Beta hydrolase protein); A0A136ILQ9 (Putative phosphoglycerate mutase family protein); A0A136ILY9 (Uncharacterized protein); A0A136IMI8 (Methylenetetrahydrofolate reductase); A0A136IMW7 (Cysteine synthase 2); A0A136IMZ2 (D-3-phosphoglycerate dehydrogenase); A0A136IN47 (Homoserine dehydrogenase); A0A136IP04 (Uncharacterized protein); A0A136IP68 (Methionine synthase); A0A136IP71 (Uncharacterized protein); A0A136IPC1 (Tryptophan synthase beta subunit-like PLP-dependent enzyme); A0A136IPL2 (TIM-barrel enzyme family protein-like protein); A0A136IQ02 (Uncharacterized protein); A0A136IQ41 (AMP-binding enzyme); A0A136IQB4 (Male sterility protein); A0A136IS04 (GHMP kinase); A0A136IT74 (Homoserine kinase); A0A136ITN1 (Pyridoxal phosphate-dependent transferase); A0A136ITY5 (Fungal_trans domain-containing protein); A0A136IU30 (D-isomer specific 2-hydroxyacid dehydrogenase); A0A136IUV4 (Uncharacterized protein); A0A136IV98 (Tryptophan synthase beta subunit-like PLP-dependent enzyme); A0A136IWB0 (Putative beta-alanine synthase); A0A136IX79 (Pyridoxal phosphate-dependent transferase); A0A136IXM8 (Phosphoglycerate dehydrogenase); A0A136IXR3 (UPF0029 domain-containing protein); A0A136J056 (P-loop containing nucleoside triphosphate hydrolase protein); A0A136J0C5 (Pyridoxal phosphate-dependent transferase); A0A136J1I3 (D-isomer specific 2-hydroxyacid dehydrogenase); A0A136J1V4 (Uncharacterized protein); A0A136J2H9 (Uncharacterized protein); A0A136J2P2 (Homocysteine S-methyltransferase); A0A136J362 (Adenosylhomocysteinase); A0A136J447 (Uncharacterized protein); A0A136J456 (Cys/Met metabolism PLP-dependent enzyme-domain-containing protein); A0A136J4U3 (Alpha/Beta hydrolase protein); A0A136J535 (Cys/Met metabolism PLP-dependent enzyme-domain-containing protein); A0A136J556 (Cysteine dioxygenase); A0A136J5Q5 (D-glycerate 3-kinase); A0A136J6V5 (Pyridoxal phosphate-dependent transferase); A0A136J7D7 (Methylenetetrahydrofolate reductase); A0A136J7N8 (D-3-phosphoglycerate dehydrogenase); A0A136J816 (Aspartokinase); A0A136J938 (4-hydroxythreonine-4-phosphate dehydrogenase); A0A136J9G5 (Aspartate-semialdehyde dehydrogenase); A0A136JAE9 (Phosphoserine phosphatase serb); A0A136JB96 (Tryptophan synthase beta subunit-like PLP-dependent enzyme); A0A136JBP4 (Cystathionine beta-synthase); A0A136JBR5 (SGL domain-containing protein); A0A136JCL7 (Fungal-specific transcription factor domain-domain-containing protein); A0A136JFI1 (Mandelate racemase/muconate lactonizing enzyme domain-containing prote); A0A136JFK8 (Cys/Met metabolism PLP-dependent enzyme); A0A136JFT1 (Pyridoxal phosphate-dependent transferase); A0A136JG92 (D-3-phosphoglycerate dehydrogenase); A0A136JGX6 (Cobalamin-independent methionine synthase); A0A136JIK0 (O-acetylhomoserine sulfhydrylase); A0A136JIW0 (5-methyltetrahydropteroyltriglutamate-homocysteine methyltransferase) -> Serine family amino acid metabolic process, and One-carbon metabolic process
A0A136ILQ9 (Putative phosphoglycerate mutase family protein); A0A136ILY9 (Uncharacterized protein); A0A136IMI8 (Methylenetetrahydrofolate reductase); A0A136IMW7 (Cysteine synthase 2); A0A136IN47 (Homoserine dehydrogenase); A0A136IP04 (Uncharacterized protein); A0A136IP68 (Methionine synthase); A0A136IP71 (Uncharacterized protein); A0A136IPC1 (Tryptophan synthase beta subunit-like PLP-dependent enzyme); A0A136IPL2 (TIM-barrel enzyme family protein-like protein); A0A136IQ41 (AMP-binding enzyme); A0A136IS04 (GHMP kinase); A0A136IT74 (Homoserine kinase); A0A136ITN1 (Pyridoxal phosphate-dependent transferase); A0A136IX79 (Pyridoxal phosphate-dependent transferase); A0A136J0C5 (Pyridoxal phosphate-dependent transferase); A0A136J1V4 (Uncharacterized protein); A0A136J2H9 (Uncharacterized protein); A0A136J2P2 (Homocysteine S-methyltransferase); A0A136J362 (Adenosylhomocysteinase); A0A136J456 (Cys/Met metabolism PLP-dependent enzyme-domain-containing protein); A0A136J4U3 (Alpha/Beta hydrolase protein); A0A136J535 (Cys/Met metabolism PLP-dependent enzyme-domain-containing protein); A0A136J556 (Cysteine dioxygenase); A0A136J7D7 (Methylenetetrahydrofolate reductase); A0A136J816 (Aspartokinase); A0A136J9G5 (Aspartate-semialdehyde dehydrogenase); A0A136JB96 (Tryptophan synthase beta subunit-like PLP-dependent enzyme); A0A136JBP4 (Cystathionine beta-synthase); A0A136JFK8 (Cys/Met metabolism PLP-dependent enzyme); A0A136JFT1 (Pyridoxal phosphate-dependent transferase); A0A136JGX6 (Cobalamin-independent methionine synthase); A0A136JIK0 (O-acetylhomoserine sulfhydrylase); A0A136JIW0 (5-methyltetrahydropteroyltriglutamate-homocysteine methyltransferase) -> Sulfur amino acid metabolic process, and Adenosylhomocysteinase activity
A0A136ILQ9 (Putative phosphoglycerate mutase family protein); A0A136IMI8 (Methylenetetrahydrofolate reductase); A0A136IMW7 (Cysteine synthase 2); A0A136IN47 (Homoserine dehydrogenase); A0A136IP04 (Uncharacterized protein); A0A136IP68 (Methionine synthase); A0A136IP71 (Uncharacterized protein); A0A136IPC1 (Tryptophan synthase beta subunit-like PLP-dependent enzyme); A0A136IPL2 (TIM-barrel enzyme family protein-like protein); A0A136IS04 (GHMP kinase); A0A136IT74 (Homoserine kinase); A0A136ITN1 (Pyridoxal phosphate-dependent transferase); A0A136J0C5 (Pyridoxal phosphate-dependent transferase); A0A136J2H9 (Uncharacterized protein); A0A136J2P2 (Homocysteine S-methyltransferase); A0A136J362 (Adenosylhomocysteinase); A0A136J456 (Cys/Met metabolism PLP-dependent enzyme-domain-containing protein); A0A136J4U3 (Alpha/Beta hydrolase protein); A0A136J535 (Cys/Met metabolism PLP-dependent enzyme-domain-containing protein); A0A136J7D7 (Methylenetetrahydrofolate reductase); A0A136J816 (Aspartokinase); A0A136J9G5 (Aspartate-semialdehyde dehydrogenase); A0A136JB96 (Tryptophan synthase beta subunit-like PLP-dependent enzyme); A0A136JBP4 (Cystathionine beta-synthase); A0A136JFK8 (Cys/Met metabolism PLP-dependent enzyme); A0A136JFT1 (Pyridoxal phosphate-dependent transferase); A0A136JGX6 (Cobalamin-independent methionine synthase); A0A136JIK0 (O-acetylhomoserine sulfhydrylase); A0A136JIW0 (5-methyltetrahydropteroyltriglutamate-homocysteine methyltransferase) -> Mixed, incl. Homoserine metabolic process, and Adenosylhomocysteinase activity
A0A136ILQ9 (Putative phosphoglycerate mutase family protein); A0A136IMI8 (Methylenetetrahydrofolate reductase); A0A136IMW7 (Cysteine synthase 2); A0A136IN47 (Homoserine dehydrogenase); A0A136IP68 (Methionine synthase); A0A136IPC1 (Tryptophan synthase beta subunit-like PLP-dependent enzyme); A0A136IS04 (GHMP kinase); A0A136IT74 (Homoserine kinase); A0A136ITN1 (Pyridoxal phosphate-dependent transferase); A0A136J0C5 (Pyridoxal phosphate-dependent transferase); A0A136J2P2 (Homocysteine S-methyltransferase); A0A136J362 (Adenosylhomocysteinase); A0A136J456 (Cys/Met metabolism PLP-dependent enzyme-domain-containing protein); A0A136J535 (Cys/Met metabolism PLP-dependent enzyme-domain-containing protein); A0A136J7D7 (Methylenetetrahydrofolate reductase); A0A136J816 (Aspartokinase); A0A136J9G5 (Aspartate-semialdehyde dehydrogenase); A0A136JB96 (Tryptophan synthase beta subunit-like PLP-dependent enzyme); A0A136JBP4 (Cystathionine beta-synthase); A0A136JFK8 (Cys/Met metabolism PLP-dependent enzyme); A0A136JFT1 (Pyridoxal phosphate-dependent transferase); A0A136JGX6 (Cobalamin-independent methionine synthase); A0A136JIK0 (O-acetylhomoserine sulfhydrylase); A0A136JIW0 (5-methyltetrahydropteroyltriglutamate-homocysteine methyltransferase) -> Homoserine metabolic process, and Sulfur amino acid biosynthetic process
A0A136IMI8 (Methylenetetrahydrofolate reductase); A0A136IMW7 (Cysteine synthase 2); A0A136IP68 (Methionine synthase); A0A136ITN1 (Pyridoxal phosphate-dependent transferase); A0A136J0C5 (Pyridoxal phosphate-dependent transferase); A0A136J2P2 (Homocysteine S-methyltransferase); A0A136J362 (Adenosylhomocysteinase); A0A136J456 (Cys/Met metabolism PLP-dependent enzyme-domain-containing protein); A0A136J535 (Cys/Met metabolism PLP-dependent enzyme-domain-containing protein); A0A136J7D7 (Methylenetetrahydrofolate reductase); A0A136JB96 (Tryptophan synthase beta subunit-like PLP-dependent enzyme); A0A136JBP4 (Cystathionine beta-synthase); A0A136JFK8 (Cys/Met metabolism PLP-dependent enzyme); A0A136JGX6 (Cobalamin-independent methionine synthase); A0A136JIK0 (O-acetylhomoserine sulfhydrylase) -> Cysteine formation from homocysteine, and Cysteine synthase activity
A0A136IMW7 (Cysteine synthase 2); A0A136ITN1 (Pyridoxal phosphate-dependent transferase); A0A136J362 (Adenosylhomocysteinase); A0A136J456 (Cys/Met metabolism PLP-dependent enzyme-domain-containing protein); A0A136J535 (Cys/Met metabolism PLP-dependent enzyme-domain-containing protein); A0A136JB96 (Tryptophan synthase beta subunit-like PLP-dependent enzyme); A0A136JBP4 (Cystathionine beta-synthase); A0A136JFK8 (Cys/Met metabolism PLP-dependent enzyme); A0A136JGX6 (Cobalamin-independent methionine synthase); A0A136JIK0 (O-acetylhomoserine sulfhydrylase) -> Cysteine formation from homocysteine, and Cysteine synthase activity
A0A136J456 (Cys/Met metabolism PLP-dependent enzyme-domain-containing protein); A0A136JB96 (Tryptophan synthase beta subunit-like PLP-dependent enzyme); A0A136JBP4 (Cystathionine beta-synthase); A0A136JFK8 (Cys/Met metabolism PLP-dependent enzyme); A0A136JIK0 (O-acetylhomoserine sulfhydrylase) -> Cysteine formation from homocysteine
A0A136IMI8 (Methylenetetrahydrofolate reductase); A0A136IP68 (Methionine synthase); A0A136J0C5 (Pyridoxal phosphate-dependent transferase); A0A136J2P2 (Homocysteine S-methyltransferase); A0A136J7D7 (Methylenetetrahydrofolate reductase) -> Methylenetetrahydrofolate reductase, and S-methyltransferase activity
A0A136IJS8 (Cutinase domain-containing protein); A0A136IJU4 (Uncharacterized protein); A0A136IJY2 (Putative alpha/beta hydrolase); A0A136IN82 (Carrier domain-containing protein); A0A136INB2 (ADH_zinc_N domain-containing protein); A0A136INM2 (Cutinase) -> Mixed, incl. Beta-ketoacyl synthase, and Cutinase
A0A136IN47 (Homoserine dehydrogenase); A0A136IPC1 (Tryptophan synthase beta subunit-like PLP-dependent enzyme); A0A136IS04 (GHMP kinase); A0A136J816 (Aspartokinase); A0A136J9G5 (Aspartate-semialdehyde dehydrogenase) -> Threonine biosynthetic process
A0A136IIE5 (Zn(2)-C6 fungal-type domain-containing protein); A0A136IKI2 (Alpha/Beta hydrolase protein); A0A136IMZ2 (D-3-phosphoglycerate dehydrogenase); A0A136IQ02 (Uncharacterized protein); A0A136IQB4 (Male sterility protein); A0A136ITY5 (Fungal_trans domain-containing protein); A0A136IU30 (D-isomer specific 2-hydroxyacid dehydrogenase); A0A136IUV4 (Uncharacterized protein); A0A136IXM8 (Phosphoglycerate dehydrogenase); A0A136IXR3 (UPF0029 domain-containing protein); A0A136J056 (P-loop containing nucleoside triphosphate hydrolase protein); A0A136J1I3 (D-isomer specific 2-hydroxyacid dehydrogenase); A0A136J447 (Uncharacterized protein); A0A136J5Q5 (D-glycerate 3-kinase); A0A136J6V5 (Pyridoxal phosphate-dependent transferase); A0A136J7N8 (D-3-phosphoglycerate dehydrogenase); A0A136J938 (4-hydroxythreonine-4-phosphate dehydrogenase); A0A136JAE9 (Phosphoserine phosphatase serb); A0A136JBR5 (SGL domain-containing protein); A0A136JCL7 (Fungal-specific transcription factor domain-domain-containing protein); A0A136JFI1 (Mandelate racemase/muconate lactonizing enzyme domain-containing prote); A0A136JG92 (D-3-phosphoglycerate dehydrogenase) -> Mixed, incl. L-serine biosynthetic process, and Glyoxylate reductase activity
